Organism: Spiribacter curvatus. Proteins placed by automatic annotation (unreviewed entries).

Sub-pathway: 5-aminolevulinate from L-glutamyl-tRNA(Glu)
Step 1 of 2: glutamyl-tRNA reductase (EC 1.2.1.70). Genes: hemA (SPICUR_07885, U5T4R4)
  (S)-4-amino-5-oxopentanoate + tRNA(Glu) + NADP(+) = L-glutamyl-tRNA(Glu) + NADPH + H(+) [RHEA:12344]
Step 2 of 2: glutamate-1-semialdehyde 2,1-aminomutase (EC 5.4.3.8). Genes: hemL (SPICUR_08770, U5T5H4)
  (S)-4-amino-5-oxopentanoate = 5-aminolevulinate [RHEA:14265]

Sub-pathway: coproporphyrinogen-III from 5-aminolevulinate
Step 1 of 4: porphobilinogen synthase (EC 4.2.1.24). Genes: SPICUR_01425 (U5T192)
  2 5-aminolevulinate = porphobilinogen + 2 H2O + H(+) [RHEA:24064]
Step 2 of 4: hydroxymethylbilane synthase (EC 2.5.1.61). Genes: hemC (SPICUR_00160, U5T1A4)
  4 porphobilinogen + H2O = hydroxymethylbilane + 4 NH4(+) [RHEA:13185]
Step 3 of 4: uroporphyrinogen-III synthase (EC 4.2.1.75). Genes: SPICUR_00165 (U5T4G3)
  hydroxymethylbilane = uroporphyrinogen III + H2O [RHEA:18965]
Step 4 of 4: uroporphyrinogen decarboxylase (EC 4.1.1.37). Genes: hemE (SPICUR_01435, U5T219)
  uroporphyrinogen III + 4 H(+) = coproporphyrinogen III + 4 CO2 [RHEA:19865]

Sub-pathway: protoporphyrinogen-IX from coproporphyrinogen-III (AdoMet route)
Step 1 of 1: coproporphyrinogen dehydrogenase (EC 1.3.98.3). Genes: SPICUR_08700 (U5T8S7)
  coproporphyrinogen III + 2 S-adenosyl-L-methionine = protoporphyrinogen IX + 2 5'-deoxyadenosine + 2 L-methionine + 2 CO2 [RHEA:15425]

Sub-pathway: protoporphyrinogen-IX from coproporphyrinogen-III (O2 route)
Step 1 of 1: coproporphyrinogen oxidase (EC 1.3.3.3). Genes: hemF (SPICUR_00225, U5T0L8)
  coproporphyrinogen III + O2 + 2 H(+) = protoporphyrinogen IX + 2 CO2 + 2 H2O [RHEA:18257]

Sub-pathway: protoporphyrin-IX from protoporphyrinogen-IX
Step 1 of 1. Genes: SPICUR_08670 (U5T5V8)
  protoporphyrinogen IX + 3 A = protoporphyrin IX + 3 AH2 [RHEA:62000]

Pathway: protoporphyrin-IX biosynthesis (porphyrin-containing compound metabolism) in Spiribacter curvatus.
